One subsystem of EMBL GEMs Idiomarina sediminum DSM 21906, a genome-scale metabolic model of Idiomarina sediminum DSM 21906: 33 reactions and 27 genes.
The model file names no subsystems; reactions are grouped by the subsystem or pathway that their identifiers have in BiGG, VMH, KEGG or MetaCyc, so a group may be only a fragment of its pathway.

1. 2 Phosphoglycolate transport inout via proton symport
   H+ [extracellular space] + 2-Phosphoglycolate [extracellular space] <=> 2-Phosphoglycolate [cytosol] + H+ [cytosol]

2. 3  AMP transport inout via proton symport
   3'-AMP [extracellular space] + H+ [extracellular space] <=> H+ [cytosol] + 3'-AMP [cytosol]

3. 3  CMP transport in via proton symport
   3'-cmp [extracellular space] + H+ [extracellular space] <=> H+ [cytosol] + 3'-cmp [cytosol]

4. Guanosine 3  phsophate transport inout via proton symport
   3'-GMP [extracellular space] + H+ [extracellular space] <=> H+ [cytosol] + 3'-GMP [cytosol]

5. 3  UMP transport in via proton symport
   3'-UMP [extracellular space] + H+ [extracellular space] <=> H+ [cytosol] + 3'-UMP [cytosol]

6. Adenosine transport in via proton symport
   Adenosine [extracellular space] + H+ [extracellular space] => Adenosine [cytosol] + H+ [cytosol]
   Genes: WP_026860254.1

7. L-arabinose transport via proton symport
   L-Arabinose [extracellular space] + H+ [extracellular space] <=> L-Arabinose [cytosol] + H+ [cytosol]
   Genes: WP_026861985.1

8. L aspartate reversible transport via proton symport
   L-Aspartate [extracellular space] + H+ [extracellular space] <=> L-Aspartate [cytosol] + H+ [cytosol]
   Genes: WP_026861788.1

9. Cadminum transport out via antiport
   Cadmium [cytosol] + H+ [extracellular space] + Potassium [extracellular space] => H+ [cytosol] + Potassium [cytosol] + Cadmium [extracellular space]
   Genes: WP_026860265.1

10. Copper export via ATPase, EC 3.6.3.4
   ATP [cytosol] + Cu2+ [cytosol] + H2O [cytosol] => ADP [cytosol] + H+ [cytosol] + Phosphate [cytosol] + Cu2+ [extracellular space]
   Genes: WP_034727967.1

11. Cytidine transport in via proton symport
   Cytidine [extracellular space] + H+ [extracellular space] => Cytidine [cytosol] + H+ [cytosol]
   Genes: WP_026860254.1

12. D-alanine transport via proton symport
   D-Alanine [extracellular space] + H+ [extracellular space] <=> D-Alanine [cytosol] + H+ [cytosol]
   Genes: WP_026862210.1

13. D-serine transport via proton symport
   H+ [extracellular space] + D-Serine [extracellular space] <=> H+ [cytosol] + D-Serine [cytosol]
   Genes: WP_026862210.1

14. Iron (II) transport via ABC system
   ATP [cytosol] + H2O [cytosol] + Fe2+ [extracellular space] => ADP [cytosol] + Fe2+ [cytosol] + H+ [cytosol] + Phosphate [cytosol]
   Genes: WP_026861396.1

15. D-fructose transport via PEP:Pyr PTS
   Phosphoenolpyruvate [cytosol] + D-Fructose [extracellular space] => D-Fructose 1-phosphate [cytosol] + Pyruvate [cytosol]
   Genes: WP_026861439.1

16. D-fructose transport in via proton symport (periplasm)
   D-Fructose [periplasm] + H+ [periplasm] => D-Fructose [cytosol] + H+ [cytosol]

17. L glutamate transport via proton symport  reversible
   L-Glutamate [extracellular space] + H+ [extracellular space] <=> L-Glutamate [cytosol] + H+ [cytosol]
   Genes: WP_026861788.1

18. Na+/glutamate symport
   L-Glutamate [extracellular space] + Sodium [extracellular space] => L-Glutamate [cytosol] + Sodium [cytosol]
   Genes: WP_026861788.1

19. Glycine betaine transport via proton symport, reversible
   Glycine betaine [extracellular space] + H+ [extracellular space] <=> Glycine betaine [cytosol] + H+ [cytosol]

20. Hexadecanoate transport via proton symport
   H+ [periplasm] + Hexadecanoate (n-C16:0) [periplasm] => H+ [cytosol] + Hexadecanoate (n-C16:0) [cytosol]
   Genes: WP_026861620.1

21. Mercury transport
   Hg2+ [extracellular space] <=> Hg2+ [cytosol]

22. Inositol transport in via proton symport
   H+ [extracellular space] + Myo-Inositol [extracellular space] <=> H+ [cytosol] + Myo-Inositol [cytosol]

23. Potassium transport via uniport (facilitated diffusion)
   Potassium [extracellular space] => Potassium [cytosol]
   Genes: WP_026860498.1

24. Malate HNa lactate antiporter
   L-Lactate [cytosol] + Sodium [cytosol] + 2 H+ [extracellular space] + L-Malate [extracellular space] => 2 H+ [cytosol] + L-Malate [cytosol] + L-Lactate [extracellular space] + Sodium [extracellular space]
   Genes: WP_026862202.1

25. Magnesium transport in/out via permease (no H+)
   Magnesium [extracellular space] => Magnesium [cytosol]
   Genes: WP_026861766.1 or WP_034727872.1

26. Manganese transport in via proton symport
   H+ [extracellular space] + Mn2+ [extracellular space] => H+ [cytosol] + Mn2+ [cytosol]
   Genes: WP_026860694.1

27. NADH: quinone oxidoreductas, NQR-type
   4 H+ [cytosol] + Sodium [cytosol] + NADH [cytosol] + Ubiquinone-8 [cytosol] => NAD+ [cytosol] + Ubiquinol-8 [cytosol] + 3 H+ [periplasm] + Sodium [periplasm]
   Genes: WP_026861772.1 and WP_026861773.1 and WP_026861774.1 and WP_026861775.1 and WP_026861776.1 and WP_026861777.1

28. Nickel transport via ABC system, EC 3.6.3.24
   ATP [cytosol] + H2O [cytosol] + Nickel [extracellular space] => ADP [cytosol] + H+ [cytosol] + Nickel [cytosol] + Phosphate [cytosol]

29. Ferredoxin:NAD oxidoreductase ( 2 protons traslocation)
   3 H+ [cytosol] + NAD+ [cytosol] + Ferredoxin (reduced form 4:2) [cytosol] => NADH [cytosol] + 2 H+ [extracellular space] + Ferredoxin (oxidized form 4:2) [cytosol]
   Genes: WP_026861991.1 and WP_026861992.1 and WP_026861994.1 and WP_026861995.1 and WP_034728042.1 and WP_051207135.1

30. Sulfate transport in via proton symport
   H+ [extracellular space] + Sulfate [extracellular space] => H+ [cytosol] + Sulfate [cytosol]
   Genes: WP_026860851.1

31. Sulfur diffusion
   Sulfur [extracellular space] <=> Sulfur [cytosol]
   Genes: none (spontaneous)

32. Thymidine transport in via proton symport
   H+ [extracellular space] + Thymidine [extracellular space] => H+ [cytosol] + Thymidine [cytosol]
   Genes: WP_026860254.1

33. Zinc transport out via antiport
   Zinc [cytosol] + H+ [extracellular space] + Potassium [extracellular space] => H+ [cytosol] + Potassium [cytosol] + Zinc [extracellular space]
   Genes: WP_026860265.1

Genes: WP_026860254.1, WP_026861985.1, WP_026861788.1, WP_026860265.1, WP_034727967.1, WP_026862210.1, WP_026861396.1, WP_026861439.1, WP_026861620.1, WP_026860498.1, WP_026862202.1, WP_026861766.1, WP_034727872.1, WP_026860694.1, WP_026861772.1, WP_026861773.1, WP_026861774.1, WP_026861775.1, WP_026861776.1, WP_026861777.1, WP_026861991.1, WP_026861992.1, WP_026861994.1, WP_026861995.1, WP_034728042.1, WP_051207135.1, WP_026860851.1

Subsystem: Transport